AGORA2 Coprococcus eutactus ERR1022301: Glycine, serine, alanine, and threonine metabolism
Organism: Coprococcus eutactus ERR1022301
12 reactions and 13 genes.

reaction | equation | compartment | EC | gene rule | PMID
aspartate kinase, irreversible | L-aspartate + ATP → 4-Phospho-L-aspartate + ADP | cytosol | - | ERR1022301.contigs.RAST.CDS.1130 or ERR1022301.contigs.RAST.CDS.1873 | -
aspartate-semialdehyde dehydrogenase | L-Aspartate 4-semialdehyde + Nicotinamide adenine dinucleotide phosphate + hydrogenphosphate ⇌ 4-Phospho-L-aspartate + proton + Nicotinamide adenine dinucleotide phosphate - reduced | cytosol | 1.2.1.11 | ERR1022301.contigs.RAST.CDS.1331 | -
homoserine dehydrogenase (NADH) | L-homoserine + Nicotinamide adenine dinucleotide ⇌ L-Aspartate 4-semialdehyde + proton + Nicotinamide adenine dinucleotide - reduced | cytosol | 1.1.1.3 | ERR1022301.contigs.RAST.CDS.1872 | -
homoserine dehydrogenase (NADPH) | L-homoserine + Nicotinamide adenine dinucleotide phosphate ⇌ L-Aspartate 4-semialdehyde + proton + Nicotinamide adenine dinucleotide phosphate - reduced | cytosol | 1.1.1.3 | ERR1022301.contigs.RAST.CDS.1872 | -
homoserine kinase | ATP + L-homoserine → ADP + proton + O-phosphonato-L-homoserine(2-) | cytosol | 2.7.1.39 | ERR1022301.contigs.RAST.CDS.2606 | -
Threonine Synthase | Water + O-phosphonato-L-homoserine(2-) → hydrogenphosphate + L-threonine | cytosol | 4.2.3.1 | ERR1022301.contigs.RAST.CDS.2372 | -
L-Threonine Deaminase | L-threonine → 2-Oxobutanoate + Ammonium | cytosol | 4.3.1.19 | ERR1022301.contigs.RAST.CDS.2740 | -
3-Phospho-D-glycerateNAD+ 2-oxidoreductase | 3-Phospho-D-glycerate + Nicotinamide adenine dinucleotide ⇌ 3-phosphonatooxypyruvate(3-) + proton + Nicotinamide adenine dinucleotide - reduced | cytosol | 1.1.1.95 | ERR1022301.contigs.RAST.CDS.840 or ERR1022301.contigs.RAST.CDS.1330 | -
Phosphoserine Transaminase | 3-phosphonatooxypyruvate(3-) + L-glutamate → 2-Oxoglutarate + O-Phospho-L-serine | cytosol | 2.6.1.52 | ERR1022301.contigs.RAST.CDS.1329 | -
Phosphoserine Phosphatase (L-Serine) | Water + O-Phospho-L-serine → hydrogenphosphate + L-serine | cytosol | 3.1.3.3 | ERR1022301.contigs.RAST.CDS.2606 | -
Glycine Hydroxymethyltransferase, Reversible | L-serine + 5,6,7,8-Tetrahydrofolate ⇌ Glycine + Water + 5,10-Methylenetetrahydrofolate | cytosol | 2.1.2.1 | ERR1022301.contigs.RAST.CDS.2701 | -
sarcosine oxidase | Water + O2 + Sarcosine → formaldehyde + Glycine + Hydrogen peroxide | cytosol | 1.5.3.1 | ERR1022301.contigs.RAST.CDS.204 and ERR1022301.contigs.RAST.CDS.202 | -